Phosphatidylglycerol biosynthesis in Saccharibacillus sacchari DSM 19268

Class: Phospholipid metabolism. Proteins placed by automatic annotation (unreviewed entries).

Sub-pathway: phosphatidylglycerol from CDP-diacylglycerol
Step 1 of 2: CDP-diacylglycerol--glycerol-3-phosphate 1-phosphatidyltransferase (EC 2.7.8.5). Genes: SacsacDRAFT_0035 (A0A010YS86)
  a CDP-1,2-diacyl-sn-glycerol + sn-glycerol 3-phosphate = a 1,2-diacyl-sn-glycero-3-phospho-(1'-sn-glycero-3'-phosphate) + CMP + H(+) [RHEA:12593]
